Organism: Rhinolophus ferrumequinum. Proteins placed by automatic annotation (unreviewed entries).

Sub-pathway: S-adenosyl-L-methionine from L-methionine
Step 1 of 1: methionine adenosyltransferase (EC 2.5.1.6). Genes: MAT2A (A0A671EVX1), MAT1A (A0A671FV12)
  L-methionine + ATP + H2O = S-adenosyl-L-methionine + phosphate + diphosphate [RHEA:21080]

Not placed at a step:
Other members. Genes: MAT2B (A0A671FY26)

Pathway: S-adenosyl-L-methionine biosynthesis (amino-acid biosynthesis) in Rhinolophus ferrumequinum.
